Organism: Ciceribacter lividus. Proteins placed by automatic annotation (unreviewed entries).

Sub-pathway: N-formimidoyl-L-glutamate from L-histidine
Step 1 of 3: histidine ammonia-lyase (EC 4.3.1.3). Genes: hutH (DFR48_111115, A0A6I7HJH8)
  L-histidine = trans-urocanate + NH4(+) [RHEA:21232]
Step 2 of 3: urocanate hydratase (EC 4.2.1.49). Genes: hutU (DFR48_111118, A0A6I7HK55)
  4-imidazolone-5-propanoate = trans-urocanate + H2O [RHEA:13101]
Step 3 of 3: imidazolonepropionase (EC 3.5.2.7). Genes: hutI (DFR48_111114, A0A6I7HI37)
  4-imidazolone-5-propanoate + H2O = N-formimidoyl-L-glutamate [RHEA:23660]

Pathway: L-histidine degradation into L-glutamate (amino-acid degradation) in Ciceribacter lividus.
